Pathway: Pinene, camphor and geraniol degradation - Providencia manganoxydans
KEGG pathway pmag00907
Organism: Providencia manganoxydans (Prokaryotes > Bacteria > Enterobacteria > Providencia)
Derived from the reference map by orthology, which does not show that the pathway is active here.
Only part of this genome's gene assignments is listed here.
Class: Metabolism > Metabolism of terpenoids and polyketides

## Reactions
7-Methyl-3-oxo-6-octenoyl-CoA => 5-Methylhex-4-enoyl-CoA. 7-Methyl-3-oxo-6-octenoyl-CoA + CoA <=> 5-Methylhex-4-enoyl-CoA + Acetyl-CoA (R08091, EC 2.3.1.16). Catalysed by acetyl-CoA acyltransferase: fadA (JI723_03135), fadI (JI723_07665).
(2E)-5-Methylhexa-2,4-dienoyl-CoA => 3-Hydroxy-5-methylhex-4-enoyl-CoA. (2E)-5-Methylhexa-2,4-dienoyl-CoA + H2O <=> 3-Hydroxy-5-methylhex-4-enoyl-CoA (R08093, EC 4.2.1.17). Catalysed by enoyl-CoA hydratase: JI723_01390; 3-hydroxyacyl-CoA dehydrogenase / enoyl-CoA hydratase / 3-hydroxybutyryl-CoA epimerase: fadJ (JI723_07670); 3-hydroxyacyl-CoA dehydrogenase / enoyl-CoA hydratase / 3-hydroxybutyryl-CoA epimerase / enoyl-CoA isomerase: fadB (JI723_03140).
3-Hydroxy-5-methylhex-4-enoyl-CoA => 5-Methyl-3-oxo-4-hexenoyl-CoA. 3-Hydroxy-5-methylhex-4-enoyl-CoA + NAD+ <=> 5-Methyl-3-oxo-4-hexenoyl-CoA + NADH + H+ (R08094, EC 1.1.1.35). Catalysed by 3-hydroxyacyl-CoA dehydrogenase / enoyl-CoA hydratase / 3-hydroxybutyryl-CoA epimerase: fadJ; 3-hydroxyacyl-CoA dehydrogenase / enoyl-CoA hydratase / 3-hydroxybutyryl-CoA epimerase / enoyl-CoA isomerase: fadB.
5-Methyl-3-oxo-4-hexenoyl-CoA => 3-Methylcrotonyl-CoA. 5-Methyl-3-oxo-4-hexenoyl-CoA + CoA <=> 3-Methylcrotonyl-CoA + Acetyl-CoA (R08095, EC 2.3.1.16). Catalysed by acetyl-CoA acyltransferase: fadA, fadI.
cis-2-Methyl-5-isopropylhexa-2,5-dienoyl-CoA => 3-Hydroxy-2,6-dimethyl-5-methylene-heptanoyl-CoA. cis-2-Methyl-5-isopropylhexa-2,5-dienoyl-CoA + H2O <=> 3-Hydroxy-2,6-dimethyl-5-methylene-heptanoyl-CoA (R06411, EC 4.2.1.17). Catalysed by enoyl-CoA hydratase: JI723_01390; 3-hydroxyacyl-CoA dehydrogenase / enoyl-CoA hydratase / 3-hydroxybutyryl-CoA epimerase: fadJ; 3-hydroxyacyl-CoA dehydrogenase / enoyl-CoA hydratase / 3-hydroxybutyryl-CoA epimerase / enoyl-CoA isomerase: fadB.
trans-2-Methyl-5-isopropylhexa-2,5-dienoyl-CoA => 3-Hydroxy-2,6-dimethyl-5-methylene-heptanoyl-CoA. trans-2-Methyl-5-isopropylhexa-2,5-dienoyl-CoA + H2O <=> 3-Hydroxy-2,6-dimethyl-5-methylene-heptanoyl-CoA (R06412, EC 4.2.1.17). Catalysed by enoyl-CoA hydratase: JI723_01390; 3-hydroxyacyl-CoA dehydrogenase / enoyl-CoA hydratase / 3-hydroxybutyryl-CoA epimerase: fadJ; 3-hydroxyacyl-CoA dehydrogenase / enoyl-CoA hydratase / 3-hydroxybutyryl-CoA epimerase / enoyl-CoA isomerase: fadB.
